Organism: Xenopus tropicalis. Proteins placed by automatic annotation (unreviewed entries).

Member: [heparan sulfate]-glucosamine N-sulfotransferase (EC 2.8.2.8). Genes: ndst3 (B1H3K2), ndst1 (F6Z0F4), ndst2 (F6Z353), ndst4 (A0A7D9NL22)
  alpha-D-glucosaminyl-[heparan sulfate](n) + 3'-phosphoadenylyl sulfate = N-sulfo-alpha-D-glucosaminyl-[heparan sulfate](n) + adenosine 3',5'-bisphosphate + 2 H(+) [RHEA:21980]
Member: protein xylosyltransferase (EC 2.4.2.26). Genes: xylt1 (B1H2U9), xylt2 (TEgg040o03.1-001, Q28DI0), xylt2 (Q6DIP6)
  L-seryl-[protein] + UDP-alpha-D-xylose = 3-O-(beta-D-xylosyl)-L-seryl-[protein] + UDP + H(+) [RHEA:50192]
Other members. Genes: xylt2 (A0A8J0PE08), xylt1 (A0A8J0QA25), ndst3 (A0A8J0QCC0), A0ACM8QHQ7

Pathway: heparan sulfate biosynthesis (glycan metabolism) in Xenopus tropicalis.
